# Migut.N03130 targets

Organism: Mimulus guttatus
Source: PlantRegMap
Method: promoter scan with the factor's binding motif, no further support

Genes with the motif in their promoter (802):
Migut.A00016, Migut.A00061, Migut.A00189, Migut.A00198, Migut.A00289, Migut.A00292, Migut.A00342, Migut.A00354, Migut.A00360, Migut.A00385, Migut.A00436, Migut.A00510, Migut.A00589, Migut.A00590, Migut.A00610, Migut.A00615, Migut.A00616, Migut.A00669, Migut.A00700, Migut.A00751, Migut.A00788, Migut.A00791, Migut.A00829, Migut.A00858, Migut.A00869,
Migut.A00870, Migut.A00897, Migut.A00963, Migut.A01067, Migut.A01116, Migut.A01137, Migut.A01166, Migut.A01181, Migut.B00005, Migut.B00015, Migut.B00042, Migut.B00044, Migut.B00058, Migut.B00169, Migut.B00180, Migut.B00224, Migut.B00253, Migut.B00256, Migut.B00257, Migut.B00323, Migut.B00424, Migut.B00433, Migut.B00472, Migut.B00476, Migut.B00520,
Migut.B00532, Migut.B00566, Migut.B00640, Migut.B00705, Migut.B00786, Migut.B00790, Migut.B00811, Migut.B00843, Migut.B00958, Migut.B00991, Migut.B01115, Migut.B01140, Migut.B01147, Migut.B01179, Migut.B01210, Migut.B01217, Migut.B01240, Migut.B01250, Migut.B01290, Migut.B01292, Migut.B01295, Migut.B01333, Migut.B01501, Migut.B01506, Migut.B01526,
Migut.B01529, Migut.B01538, Migut.B01547, Migut.B01548, Migut.B01596, Migut.B01605, Migut.B01727, Migut.B01781, Migut.B01819, Migut.B01839, Migut.B01852, Migut.B01887, Migut.C00029, Migut.C00045, Migut.C00058, Migut.C00092, Migut.C00218, Migut.C00219, Migut.C00224, Migut.C00274, Migut.C00279, Migut.C00297, Migut.C00343, Migut.C00380, Migut.C00387,
Migut.C00414, Migut.C00467, Migut.C00479, Migut.C00516, Migut.C00525, Migut.C00526, Migut.C00527, Migut.C00561, Migut.C00566, Migut.C00568, Migut.C00611, Migut.C00616, Migut.C00650, Migut.C00652, Migut.C00686, Migut.C00709, Migut.C00710, Migut.C00735, Migut.C00737, Migut.C00754, Migut.C00793, Migut.C00828, Migut.C00848, Migut.C00880, Migut.C00925,
Migut.C00956, Migut.C00962, Migut.C00977, Migut.C01036, Migut.C01157, Migut.C01192, Migut.C01222, Migut.C01246, Migut.C01260, Migut.C01269, Migut.C01288, Migut.C01296, Migut.C01338, Migut.C01375, Migut.C01380, Migut.C01388, Migut.C01404, Migut.D00100, Migut.D00147, Migut.D00167, Migut.D00173, Migut.D00236, Migut.D00301, Migut.D00351, Migut.D00360,
Migut.D00391, Migut.D00395, Migut.D00442, Migut.D00481, Migut.D00486, Migut.D00499, Migut.D00500, Migut.D00504, Migut.D00506, Migut.D00562, Migut.D00564, Migut.D00595, Migut.D00617, Migut.D00672, Migut.D00705, Migut.D00765, Migut.D00791, Migut.D00836, Migut.D00901, Migut.D00959, Migut.D01156, Migut.D01180, Migut.D01218, Migut.D01232, Migut.D01294,
Migut.D01305, Migut.D01450, Migut.D01530, Migut.D01535, Migut.D01544, Migut.D01545, Migut.D01561, Migut.D01649, Migut.D01650, Migut.D01651, Migut.D01695, Migut.D01763, Migut.D01868, Migut.D01883, Migut.D01919, Migut.D01939, Migut.D01971, Migut.D02030, Migut.D02063, Migut.D02204, Migut.D02241, Migut.D02303, Migut.D02366, Migut.D02375, Migut.D02397,
Migut.D02442, Migut.D02487, Migut.D02508, Migut.D02555, Migut.E00002, Migut.E00004, Migut.E00005, Migut.E00117, Migut.E00130, Migut.E00137, Migut.E00196, Migut.E00239, Migut.E00248, Migut.E00284, Migut.E00301, Migut.E00304, Migut.E00354, Migut.E00384, Migut.E00493, Migut.E00528, Migut.E00555, Migut.E00579, Migut.E00669, Migut.E00673, Migut.E00679,
Migut.E00734, Migut.E00769, Migut.E00831, Migut.E00859, Migut.E00885, Migut.E00902, Migut.E00904, Migut.E00985, Migut.E01067, Migut.E01082, Migut.E01115, Migut.E01124, Migut.E01156, Migut.E01177, Migut.E01225, Migut.E01261, Migut.E01269, Migut.E01325, Migut.E01352, Migut.E01369, Migut.E01371, Migut.E01380, Migut.E01429, Migut.E01450, Migut.E01457,
Migut.E01616, Migut.E01639, Migut.E01681, Migut.E01698, Migut.E01713, Migut.E01718, Migut.E01720, Migut.E01753, Migut.E01799, Migut.E01814, Migut.E01815, Migut.E01822, Migut.F00009, Migut.F00012, Migut.F00039, Migut.F00064, Migut.F00071, Migut.F00072, Migut.F00144, Migut.F00209, Migut.F00227, Migut.F00236, Migut.F00264, Migut.F00278, Migut.F00283,
Migut.F00285, Migut.F00394, Migut.F00420, Migut.F00466, Migut.F00527, Migut.F00542, Migut.F00559, Migut.F00577, Migut.F00743, Migut.F00746, Migut.F00747, Migut.F00768, Migut.F00777, Migut.F00803, Migut.F00805, Migut.F00987, Migut.F00995, Migut.F01052, Migut.F01106, Migut.F01181, Migut.F01293, Migut.F01303, Migut.F01309, Migut.F01365, Migut.F01415,
Migut.F01435, Migut.F01494, Migut.F01497, Migut.F01526, Migut.F01527, Migut.F01547, Migut.F01564, Migut.F01657, Migut.F01704, Migut.F01787, Migut.F01807, Migut.F01814, Migut.F01822, Migut.F01842, Migut.F01843, Migut.F01874, Migut.F01944, Migut.F01945, Migut.F01993, Migut.F02024, Migut.F02039, Migut.G00045, Migut.G00130, Migut.G00222, Migut.G00297,
Migut.G00396, Migut.G00433, Migut.G00450, Migut.G00496, Migut.G00510, Migut.G00520, Migut.G00553, Migut.G00599, Migut.G00611, Migut.G00615, Migut.G00626, Migut.G00634, Migut.G00754, Migut.G00822, Migut.G00835, Migut.G00870, Migut.G00915, Migut.G00916, Migut.G00926, Migut.G01019, Migut.G01125, Migut.G01222, Migut.G01291, Migut.H00024, Migut.H00060,
Migut.H00067, Migut.H00105, Migut.H00126, Migut.H00134, Migut.H00140, Migut.H00147, Migut.H00251, Migut.H00276, Migut.H00296, Migut.H00373, Migut.H00405, Migut.H00470, Migut.H00511, Migut.H00534, Migut.H00558, Migut.H00586, Migut.H00602, Migut.H00629, Migut.H00633, Migut.H00655, Migut.H00703, Migut.H00735, Migut.H00747, Migut.H00839, Migut.H00872,
Migut.H00904, Migut.H00975, Migut.H00989, Migut.H00990, Migut.H00992, Migut.H01070, Migut.H01073, Migut.H01174, Migut.H01314, Migut.H01350, Migut.H01366, Migut.H01401, Migut.H01491, Migut.H01522, Migut.H01525, Migut.H01531, Migut.H01554, Migut.H01565, Migut.H01656, Migut.H01657, Migut.H01716, Migut.H01717, Migut.H01766, Migut.H01780, Migut.H01787,
Migut.H01825, Migut.H01826, Migut.H01878, Migut.H01903, Migut.H01983, Migut.H02049, Migut.H02173, Migut.H02187, Migut.H02192, Migut.H02277, Migut.H02278, Migut.H02293, Migut.H02294, Migut.H02352, Migut.H02370, Migut.H02374, Migut.H02392, Migut.H02425, Migut.H02438, Migut.H02556, Migut.I00047, Migut.I00139, Migut.I00140, Migut.I00166, Migut.I00177,
Migut.I00182, Migut.I00200, Migut.I00208, Migut.I00213, Migut.I00299, Migut.I00320, Migut.I00327, Migut.I00446, Migut.I00450, Migut.I00469, Migut.I00623, Migut.I00658, Migut.I00697, Migut.I00698, Migut.I00729, Migut.I00760, Migut.I00818, Migut.I00821, Migut.I00837, Migut.I00870, Migut.I01068, Migut.I01129, Migut.I01149, Migut.I01170, Migut.I01203,
Migut.J00001, Migut.J00015, Migut.J00018, Migut.J00033, Migut.J00085, Migut.J00187, Migut.J00200, Migut.J00242, Migut.J00250, Migut.J00331, Migut.J00367, Migut.J00391, Migut.J00402, Migut.J00424, Migut.J00428, Migut.J00444, Migut.J00463, Migut.J00481, Migut.J00494, Migut.J00521, Migut.J00593, Migut.J00609, Migut.J00637, Migut.J00650, Migut.J00690,
Migut.J00703, Migut.J00722, Migut.J00749, Migut.J00796, Migut.J00838, Migut.J00852, Migut.J00857, Migut.J00902, Migut.J00947, Migut.J00962, Migut.J01137, Migut.J01168, Migut.J01213, Migut.J01231, Migut.J01253, Migut.J01262, Migut.J01375, Migut.J01377, Migut.J01388, Migut.J01407, Migut.J01487, Migut.J01497, Migut.J01592, Migut.J01615, Migut.J01647,
Migut.J01660, Migut.J01662, Migut.J01751, Migut.J01776, Migut.J01777, Migut.J01790, Migut.J01818, Migut.J01839, Migut.J01840, Migut.K00001, Migut.K00015, Migut.K00037, Migut.K00038, Migut.K00069, Migut.K00139, Migut.K00147, Migut.K00192, Migut.K00218, Migut.K00219, Migut.K00253, Migut.K00262, Migut.K00264, Migut.K00287, Migut.K00293, Migut.K00424,
Migut.K00449, Migut.K00490, Migut.K00520, Migut.K00533, Migut.K00606, Migut.K00691, Migut.K00696, Migut.K00746, Migut.K00763, Migut.K00771, Migut.K00826, Migut.K00828, Migut.K00833, Migut.K00836, Migut.K00840, Migut.K00902, Migut.K00928, Migut.K00949, Migut.K00954, Migut.K00955, Migut.K01006, Migut.K01007, Migut.K01067, Migut.K01273, Migut.K01303,
Migut.K01309, Migut.K01335, Migut.K01350, Migut.K01354, Migut.K01384, Migut.K01411, Migut.K01463, Migut.K01504, Migut.K01513, Migut.L00035, Migut.L00132, Migut.L00162, Migut.L00199, Migut.L00264, Migut.L00334, Migut.L00348, Migut.L00357, Migut.L00435, Migut.L00438, Migut.L00481, Migut.L00501, Migut.L00581, Migut.L00674, Migut.L00677, Migut.L00678,
Migut.L00680, Migut.L00681, Migut.L00728, Migut.L00768, Migut.L00839, Migut.L00848, Migut.L00879, Migut.L00904, Migut.L00925, Migut.L00931, Migut.L00975, Migut.L01055, Migut.L01102, Migut.L01119, Migut.L01181, Migut.L01185, Migut.L01190, Migut.L01195, Migut.L01226, Migut.L01241, Migut.L01244, Migut.L01251, Migut.L01252, Migut.L01261, Migut.L01269,
Migut.L01278, Migut.L01290, Migut.L01291, Migut.L01302, Migut.L01405, Migut.L01407, Migut.L01523, Migut.L01600, Migut.L01604, Migut.L01636, Migut.L01648, Migut.L01649, Migut.L01686, Migut.L01690, Migut.L01717, Migut.L01774, Migut.L01791, Migut.L01867, Migut.L01868, Migut.L01932, Migut.L01978, Migut.L02009, Migut.L02044, Migut.M00011, Migut.M00012,
Migut.M00155, Migut.M00163, Migut.M00228, Migut.M00255, Migut.M00271, Migut.M00289, Migut.M00322, Migut.M00324, Migut.M00377, Migut.M00382, Migut.M00446, Migut.M00467, Migut.M00469, Migut.M00526, Migut.M00527, Migut.M00568, Migut.M00569, Migut.M00599, Migut.M00651, Migut.M00655, Migut.M00660, Migut.M00672, Migut.M00740, Migut.M00896, Migut.M00907,
Migut.M00931, Migut.M01007, Migut.M01016, Migut.M01034, Migut.M01099, Migut.M01107, Migut.M01119, Migut.M01183, Migut.M01213, Migut.M01214, Migut.M01251, Migut.M01282, Migut.M01324, Migut.M01340, Migut.M01360, Migut.M01371, Migut.M01386, Migut.M01387, Migut.M01451, Migut.M01467, Migut.M01509, Migut.M01520, Migut.M01536, Migut.M01586, Migut.M01611,
Migut.M01625, Migut.M01628, Migut.M01629, Migut.M01687, Migut.M01688, Migut.M01693, Migut.M01694, Migut.M01753, Migut.M01896, Migut.M02000, Migut.N00010, Migut.N00079, Migut.N00182, Migut.N00237, Migut.N00290, Migut.N00302, Migut.N00390, Migut.N00425, Migut.N00463, Migut.N00524, Migut.N00525, Migut.N00535, Migut.N00561, Migut.N00603, Migut.N00625,
Migut.N00676, Migut.N00708, Migut.N00717, Migut.N00733, Migut.N00760, Migut.N00835, Migut.N00843, Migut.N00845, Migut.N00880, Migut.N00913, Migut.N00969, Migut.N00980, Migut.N01002, Migut.N01003, Migut.N01006, Migut.N01023, Migut.N01028, Migut.N01031, Migut.N01046, Migut.N01047, Migut.N01050, Migut.N01091, Migut.N01131, Migut.N01138, Migut.N01151,
Migut.N01188, Migut.N01219, Migut.N01226, Migut.N01340, Migut.N01434, Migut.N01473, Migut.N01489, Migut.N01557, Migut.N01582, Migut.N01586, Migut.N01633, Migut.N01648, Migut.N01699, Migut.N01701, Migut.N01709, Migut.N01715, Migut.N01750, Migut.N01789, Migut.N01796, Migut.N01818, Migut.N01863, Migut.N01871, Migut.N01902, Migut.N01915, Migut.N01937,
Migut.N01975, Migut.N01978, Migut.N01987, Migut.N02006, Migut.N02012, Migut.N02225, Migut.N02226, Migut.N02237, Migut.N02249, Migut.N02372, Migut.N02373, Migut.N02605, Migut.N02674, Migut.N02678, Migut.N02681, Migut.N02697, Migut.N02743, Migut.N02746, Migut.N02757, Migut.N02812, Migut.N02815, Migut.N02858, Migut.N02991, Migut.N03026, Migut.N03097,
Migut.N03103, Migut.N03117, Migut.N03121, Migut.N03191, Migut.N03192, Migut.N03319, Migut.N03340, Migut.N03367, Migut.N03375, Migut.O00162, Migut.O00196, Migut.O00239, Migut.O00241, Migut.O00353, Migut.O00365, Migut.O00506, Migut.O00510, Migut.O00550, Migut.O00553, Migut.O00614, Migut.O00638, Migut.O00679, Migut.O00735, Migut.O00750, Migut.O00783,
Migut.O00877, Migut.O00882
